Pathway: Glutathione metabolism - Propionibacterium freudenreichii subsp. shermanii CIRM-BIA1
KEGG pathway pfr00480
Organism: Propionibacterium freudenreichii subsp. shermanii CIRM-BIA1 (Prokaryotes > Bacteria > Actinomycetota > Propionibacterium)
The steps and any description are KEGG's general ones. This genome's genes are matched to them by orthology.
Class: Metabolism > Metabolism of other amino acids

Reactions:
  Cys-Gly => Glycine + L-Cysteine. Cys-Gly + H2O <=> L-Cysteine + Glycine (R00899, EC 3.4.11.2). Catalysed by aminopeptidase N: pepN (PFREUD_08100).
  R-S-Cysteinylglycine => S-Substituted L-cysteine + Glycine. R-S-Cysteinylglycine + H2O <=> S-Substituted L-cysteine + Glycine (R04951, EC 3.4.11.2). Catalysed by aminopeptidase N: pepN.
  NADP+ => NADPH. Isocitrate + NADP+ <=> 2-Oxoglutarate + CO2 + NADPH + H+ (R00267, EC 1.1.1.42). Catalysed by isocitrate dehydrogenase: icd (PFREUD_06870).
  NADP+ => NADPH. 6-Phospho-D-gluconate + NADP+ <=> D-Ribulose 5-phosphate + CO2 + NADPH + H+ (R01528, EC 1.1.1.44). Catalysed by 6-phosphogluconate dehydrogenase: gnd1 (PFREUD_04620), gnd2 (PFREUD_08090).
  NADP+ => NADPH. beta-D-Glucose 6-phosphate + NADP+ <=> D-Glucono-1,5-lactone 6-phosphate + NADPH + H+ (R02736, EC 1.1.1.363, 1.1.1.49). Catalysed by glucose-6-phosphate 1-dehydrogenase: zwf (PFREUD_15060).
